EMBL GEMs Rhodanobacter spathiphylli B39: Redox Metabolism
Organism: Rhodanobacter spathiphylli B39
3 reactions and 3 genes.
The model file names no subsystems; reactions are grouped by the subsystem or pathway that their identifiers have in BiGG, VMH, KEGG or MetaCyc, so a group may be only a fragment of its pathway.

1. Aldehyde dehydrogenase  formaldehyde  NAD, EC 1.2.1.46
   Formaldehyde + H2O + Nicotinamide adenine dinucleotide → Formate + 2 H+ + Nicotinamide adenine dinucleotide - reduced  (cytosol)
   Genes: WP_007805496.1 or WP_007805803.1

2. MYCTR
   Nicotinamide adenine dinucleotide phosphate + 2 Mycothiol (reduced) ⇌ H+ + Nicotinamide adenine dinucleotide phosphate - reduced + Mycothiol (oxidized - dimer)  (cytosol)
   Genes: WP_040673451.1

3. MYCTR2
   Oxidized glutathione + 2 Mycothiol (reduced) ⇌ 2 Reduced glutathione + Mycothiol (oxidized - dimer)  (cytosol)
   Genes: WP_040673451.1

Genes: WP_007805496.1, WP_007805803.1, WP_040673451.1